Propanoate degradation in Stenotrophomonas daejeonensis

Class: Organic acid metabolism. Proteins placed by automatic annotation (unreviewed entries).

Member: aconitate hydratase (EC 4.2.1.3); 2-methylisocitrate dehydratase (EC 4.2.1.99). Genes: ABB34_12420 (A0A0R0DZQ5)
  citrate = D-threo-isocitrate [RHEA:10336]
  (2S,3R)-3-hydroxybutane-1,2,3-tricarboxylate = 2-methyl-cis-aconitate + H2O [RHEA:17941]
Member: methylisocitrate lyase (EC 4.1.3.30). Genes: prpB (ABB34_11435, A0A0R0E0L5)
  (2S,3R)-3-hydroxybutane-1,2,3-tricarboxylate = pyruvate + succinate [RHEA:16809]
